Organism: Fraxinus excelsior (European ash)

Inferred computationally, by protein orthology, from the curated rice pathway; names of forms and residue numbers follow that pathway's proteins.

Steps, following the curated links (steps without a link are placed after those that make their inputs):

Reaction 1: 4,4-dimethyl-5alpha-cholesta-8,24-dien-3-beta-ol+NAD(P)H+O2->4alpha-hydroxymethyl-4beta-methyl-5alpha-cholesta-8,24-dien-3beta-ol+NAD(P)++H2O
Reaction: 4,4-dimethyl-5alpha-cholesta-8,24-dien-3-beta-ol + NAD(P)H + O2 -> 4alpha-hydroxymethyl-4beta-methyl-5alpha-cholesta-8,24-dien-3beta-ol + NAD(P)+ + H2O
Location: cytosol
Where:
  NAD(P)H = any of NADH, NADPH
  NAD(P)+ = any of NAD+, NADP+
Next: step 2

Reaction 2: 4alpha-hydroxymethyl-4beta-methyl-5alpha-cholesta-8,24-dien-3beta-ol+NAD(P)H+O2->4alpha-formyl-4beta-methyl-5alpha-cholesta-8,24-dien-3beta-ol+NAD(P)++H2O
Reaction: 4alpha-hydroxymethyl-4beta-methyl-5alpha-cholesta-8,24-dien-3beta-ol + O2 + NAD(P)H -> 4alpha-formyl-4beta-methyl-5alpha-cholesta-8,24-dien-3beta-ol + NAD(P)+ + 2 H2O
Location: cytosol
Next: step 3

Reaction 3: 4alpha-formyl-4beta-methyl-5alpha-cholesta-8,24-dien-3beta-ol+NAD(P)H+O2->4alpha-carboxy-4beta-methyl-5alpha-cholesta-8,24-dien-3beta-ol+NAD(P)++H2O
Reaction: 4alpha-formyl-4beta-methyl-5alpha-cholesta-8,24-dien-3beta-ol + NAD(P)H + O2 -> 4alpha-carboxy-4beta-methyl-5alpha-cholesta-8,24-dien-3beta-ol + NAD(P)+ + H2O
Location: cytosol
Enzyme or catalyst: Homologues of fatty acid hydroxylase (LOC_OS11G48020.1), C-4 methylsterol oxidase activity (EC 1.14.18.9)
Where:
  Homologues of fatty acid hydroxylase (LOC_OS11G48020.1) = any of FRAEX38873_v2_000076930, FRAEX38873_v2_000273680

Reaction 4: 4-alpha-methyl zymosterol+NAD(P)H+O2->4alpha-hydroxymethyl-5alpha-cholesta-8,24-dien-3beta-ol+NAD(P)++H2O
Reaction: 4-alpha-methyl zymosterol + NAD(P)H + O2 -> 4alpha-hydroxymethyl-5alpha-cholesta-8,24-dien-3beta-ol + NAD(P)+ + H2O
Location: cytosol
Next: step 5

Reaction 5: 4alpha-hydroxymethyl-5alpha-cholesta-8,24-dien-3beta-ol+NAD(P)H+O2->4alpha-formyl-5alpha-cholesta-8,24-dien-3beta-ol+NAD(P)++H2O
Reaction: 4alpha-hydroxymethyl-5alpha-cholesta-8,24-dien-3beta-ol + NAD(P)H + O2 -> 4alpha-formyl-5alpha-cholesta-8,24-dien-3beta-ol + NAD(P)+ + 2 H2O
Location: cytosol
Next: step 6

Reaction 6: 4alpha-formyl-5alpha-cholesta-8,24-dien-3beta-ol+NAD(P)H+O2->4alpha-carboxy-5alpha-cholesta-8,24-dien-3beta-ol+NAD(P)++H2O
Reaction: 4alpha-formyl-5alpha-cholesta-8,24-dien-3beta-ol + NAD(P)H + O2 -> 4alpha-carboxy-5alpha-cholesta-8,24-dien-3beta-ol + NAD(P)+ + H2O
Location: cytosol

Reaction 7: Farnesyl-diphosphate farnesyltransferase
Reaction: FAPP -> PPi + PSQPP
Location: cytosol
Enzyme or catalyst: Homologues of squalene synthetase (LOC_OS07G10130.1), obsolete farnesyl-diphosphate farnesyltransferase activity (EC 2.5.1.21)
Where:
  FAPP = 2-trans,6-trans-farnesyl diphosphate(3-)
  PSQPP = presqualene diphosphate
  Homologues of squalene synthetase (LOC_OS07G10130.1) = any of FRAEX38873_v2_000120420, FRAEX38873_v2_000228530, FRAEX38873_v2_000000360, FRAEX38873_v2_000000350, FRAEX38873_v2_000157300, FRAEX38873_v2_000000370
Next: step 8

Reaction 8: presqualene diphosphate+NAD(P)H->squalene+NAD(P)++diphosphate
Reaction: PSQPP + NAD(P)H -> SQNE + NAD(P)+ + PPi
Location: cytosol
Enzyme or catalyst: Homologues of squalene synthetase (LOC_OS07G10130.1), obsolete farnesyl-diphosphate farnesyltransferase activity (EC 2.5.1.21)
Where:
  SQNE = squalene

Reaction 9: zymosterol->5alpha-cholesta-7,24-dien-3beta-ol
Reaction: ZSOL -> 5alpha-cholesta-7,24-dien-3beta-ol
Location: cytosol
Enzyme or catalyst: FRAEX38873_v2_000081330, cholestenol delta-isomerase activity (EC 5.3.3.5)
Where:
  ZSOL = zymosterol

Members (9): FRAEX38873_v2_000000350, FRAEX38873_v2_000000360, FRAEX38873_v2_000000370, FRAEX38873_v2_000076930, FRAEX38873_v2_000081330, FRAEX38873_v2_000120420, FRAEX38873_v2_000157300, FRAEX38873_v2_000228530, FRAEX38873_v2_000273680

Pathway: Cholesterol biosynthesis I
Plant Reactome R-FEX-1119559; GO: obsolete cholesterol biosynthetic process via lathosterol (GO:0033490)

Part of: Fatty acid and lipid metabolism